L-kynurenine degradation in Cafeteria roenbergensis

Class: Amino-acid degradation. Proteins placed by automatic annotation (unreviewed entries).

Sub-pathway: L-alanine and anthranilate from L-kynurenine
Step 1 of 1: kynureninase (EC 3.7.1.3). Genes: KYNU (FNF29_06371, A0A5A8C8B3)
  L-kynurenine + H2O = anthranilate + L-alanine + H(+) [RHEA:16813]
  3-hydroxy-L-kynurenine + H2O = 3-hydroxyanthranilate + L-alanine + H(+) [RHEA:25143]
